# ATP-dependent chromatin remodeling - Choristoneura fumiferana (eastern spruce budworm)
KEGG pathway cfum03082
Organism: Choristoneura fumiferana (eastern spruce budworm) (Eukaryotes > Animals > Insects > Lepidoptera)
Genes are placed on KEGG's reference pathway by orthology. The organism may not use every step.
Only part of this genome's gene assignments is listed here.
Class: Genetic Information Processing > Chromosome

## Genes
Chrac-14 (141444345): DNA polymerase epsilon subunit 3 [K02326; EC 2.7.7.7]
pont (141433124): RuvB-like protein 1 [K04499; EC 5.6.2.4]
HDAC1 (141430639): histone deacetylase 1/2 [K06067; EC 3.5.1.98]
Nipped-A (141426471): transformation/transcription domain-associated protein [K08874]
PHO (141443777): transcription factor YY [K09201]
Caf1-55 (141441381): histone-binding protein RBBP4 [K10752]
Tip60 (141429697): histone acetyltransferase HTATIP [K11304; EC 2.3.1.48]
141444435: bromodomain-containing protein 8 [K11321]
E(Pc) (141443597): enhancer of polycomb-like protein [K11322]
DMAP1 (141432018): DNA methyltransferase 1-associated protein 1 [K11324]
rept (141444587): RuvB-like protein 2 [K11338; EC 5.6.2.3]
MrgBP (141441812): MRG-binding protein [K11343]
MBD-like (141439761): methyl-CpG-binding domain protein 2 [K11590]
brm (141426274): SWI/SNF-related matrix-associated actin-dependent regulator of chromatin subfamily A member 2/4 [K11647; EC 5.6.2.-]
Snr1 (141431320): SWI/SNF-related matrix-associated actin-dependent regulator of chromatin subfamily B member 1 [K11648]
mor (141439159): SWI/SNF-related matrix-associated actin-dependent regulator of chromatin subfamily C [K11649]
141443765: SWI/SNF-related matrix-associated actin-dependent regulator of chromatin subfamily C [K11649]
Bap60 (141427939): SWI/SNF-related matrix-associated actin-dependent regulator of chromatin subfamily D [K11650]
141435669: SWI/SNF-related matrix-associated actin-dependent regulator of chromatin subfamily E member 1 [K11651]
Bap55 (141443435): actin-like protein 6B [K11652]
osa (141439206): AT-rich interactive domain-containing protein 1 [K11653]
Iswi (141442771): SWI/SNF-related matrix-associated actin-dependent regulator of chromatin subfamily A member 5 [K11654; EC 5.6.2.-]
Chrac-16 (141438061): chromatin accessibility complex protein 1 [K11656]
MTA1-like (141432967): metastasis-associated protein MTA [K11660]
Arp6 (141443564): actin-related protein 6 [K11662]
141441350: zinc finger HIT domain-containing protein 1 [K11663]
YL-1 (141433958): vacuolar protein sorting-associated protein YL-1 [K11664]
141428902: INO80 complex subunit C [K11667]
141432695: INO80 complex subunit D [K11668]
141429679: nuclear factor related to kappa-B-binding protein [K11671]
Arp5 (141441110): actin-related protein 5 [K11672]
Arp8 (141441722): actin-related protein 8 [K11673]
141438146: microspherule protein 1-like [K11674]
polybromo (141442424): protein polybromo-1 [K11757]
Bap170 (141435739): AT-rich interactive domain-containing protein 2 [K11765]
d4 (141441824): zinc finger protein ubi-d4 [K13196]
141440507: transcriptional repressor p66 [K23194]
BCL7-like (141428379): B-cell CLL/lymphoma 7 protein [K25605]
141435145: cat eye syndrome critical region protein 2 [K25830]
